Integrated stress response (ISR) signaling pathway - Colletotrichum higginsianum
KEGG pathway chig04156
Organism: Colletotrichum higginsianum (Eukaryotes > Fungi > Ascomycetes > Sordariomycetes)
Genes are placed on KEGG's reference pathway by orthology. The organism may not use every step.
Only part of this genome's gene assignments is listed here.
Class: Cellular Processes > Cell growth and death

[Genes]
* CH63R_08958: domain found in IF2B/IF5 [K03238]
* CH63R_04853: initiation factor 2 subunit family protein [K03239]
* CH63R_01318: eIF4-gamma/eIF5/eIF2-epsilon [K03240]
* CH63R_10774: Eukaryotic translation initiation factor subunit [K03241]
* CH63R_08715: Initiation factor 2 subunit family protein [K03754]
* CH63R_07750: hsp70-like protein [K04043]
* CH63R_10172: Heat shock protein 60 [K04077; EC 5.6.1.7]
* CH63R_13036: Heat shock protein 90 [K04079]
* CH63R_02723: Serine/threonine-protein phosphatase [K06269; EC 3.1.3.16]
* CH63R_05692: Serine/threonine-protein phosphatase [K06269; EC 3.1.3.16]
* CH63R_06911: FAT domain-containing protein [K07203; EC 2.7.11.1]
* CH63R_07419: WD repeat domain-containing protein mip1 [K07204]
* CH63R_11708: ChaC-like protein [K07232; EC 4.3.2.7]
* CH63R_04603: Lon protease-like protein [K08675; EC 3.4.21.53]
* CH63R_08153: Glucose-regulated protein [K09490; EC 5.6.1.10]
* CH63R_04279: Protein kinase [K16196; EC 2.7.11.1]
* CH63R_08935: Methyltransferase [K23010; EC 3.4.24.-]
* CH63R_08936: peptidase family M48 [K23010; EC 3.4.24.-]
